Protein translocation > endoplasmic reticulum > co-translational insertion system > SRP (signal recognition particle) complex > component SRP68
Marchantia polymorpha, MapMan bin assignment (PLAZA 5.0)

Identifier: 23.3.1.1.6
Parent bin: Protein translocation > endoplasmic reticulum > co-translational insertion system > SRP (signal recognition particle) complex

Genes assigned to this bin (1):
- Mapoly0153s0017
